Organism: Comamonas kerstersii. Proteins placed by automatic annotation (unreviewed entries).

Member: tRNA (guanine(46)-N(7))-methyltransferase (EC 2.1.1.33). Genes: trmB (AS359_11155, A0A0W7Z079)
  guanosine(46) in tRNA + S-adenosyl-L-methionine = N(7)-methylguanosine(46) in tRNA + S-adenosyl-L-homocysteine [RHEA:42708]

Pathway: N(7)-methylguanine-tRNA biosynthesis (trna modification) in Comamonas kerstersii.
